# Protein modification > phosphorylation > protein tyrosine phosphatase (PTP) superfamily

Organism: Cenchrus purpureus
Source: MapMan bin assignment (PLAZA 5.0)

Protein modification > phosphorylation > protein tyrosine phosphatase (PTP) superfamily > classical PTP phosphatase (10):
- GWHGAORA005251
- GWHGAORA005294
- GWHGAORA011208
- GWHGAORA030328
- GWHGAORA040046
- GWHGAORA040366
- GWHGAORA042674
- GWHGAORA042675
- GWHGAORA042693
- GWHGAORA042695

Protein modification > phosphorylation > protein tyrosine phosphatase (PTP) superfamily > PTP phosphatase (LMW) (2):
- GWHGAORA012342
- GWHGAORA037296

Protein modification > phosphorylation > protein tyrosine phosphatase (PTP) superfamily > PTP phosphatase (SSU72) (3):
GWHGAORA040079, GWHGAORA055166, GWHGAORA026823

Protein modification > phosphorylation > protein tyrosine phosphatase (PTP) superfamily > atypical PTP phosphatase (PFA-DSP) (9):
- GWHGAORA002521
- GWHGAORA016165
- GWHGAORA016876
- GWHGAORA016915
- GWHGAORA025429
- GWHGAORA037415
- GWHGAORA053181
- GWHGAORA060885
- GWHGAORA060950

Identifier: 18.4.24
Parent bin: Protein modification > phosphorylation
Child terms with annotated genes: Protein modification > phosphorylation > protein tyrosine phosphatase (PTP) superfamily > classical PTP phosphatase (10); Protein modification > phosphorylation > protein tyrosine phosphatase (PTP) superfamily > PTP phosphatase (LMW) (2); Protein modification > phosphorylation > protein tyrosine phosphatase (PTP) superfamily > PTP phosphatase (SSU72) (3); Protein modification > phosphorylation > protein tyrosine phosphatase (PTP) superfamily > atypical PTP phosphatase (PFA-DSP) (9)
